Fatty acid degradation - Faecalibacterium wellingii
KEGG pathway fah00071
Organism: Faecalibacterium wellingii (Prokaryotes > Bacteria > Clostridia > Faecalibacterium)
Genes are placed on KEGG's reference pathway by orthology. The organism may not use every step.
Only part of this genome's gene assignments is listed here.
Class: Metabolism > Lipid metabolism

[Reactions]
- Hexanoyl-CoA => trans-Hex-2-enoyl-CoA. Hexanoyl-CoA + FAD <=> trans-Hex-2-enoyl-CoA + FADH2 (R04751, EC 1.3.8.1). Catalysed by butyryl-CoA dehydrogenase: MTP37_05720.
- Butanoyl-CoA => Crotonoyl-CoA. Butanoyl-CoA + FAD <=> FADH2 + Crotonoyl-CoA (R01175, EC 1.3.8.1). Catalysed by butyryl-CoA dehydrogenase: MTP37_05720.
